A KEGG organism pathway
Organism: Trichoderma reesei RUT C-30 (Eukaryotes > Fungi > Ascomycetes > Sordariomycetes)
Projected from a reference pathway through KEGG orthologs, so not all of it need apply to this organism.

## Reactions
* D-erythro-3-Methylmalate <=> 2-Oxobutanoate. 2-Oxobutanoate + CO2 + NADH + H+ <=> D-erythro-3-Methylmalate + NAD+ (R00994, EC 1.1.1.85). Catalysed by 3-isopropylmalate dehydrogenase: M419DRAFT_110457, M419DRAFT_92414.
* Pyruvate => (S)-2-Acetolactate. (S)-2-Acetolactate + CO2 <=> 2 Pyruvate (R00226, EC 2.2.1.6). Catalysed by acetolactate synthase I/II/III large subunit: M419DRAFT_94456; acetolactate synthase I/III small subunit: M419DRAFT_31869.
* (3S)-Citramalyl-CoA <=> Pyruvate. (3S)-Citramalyl-CoA <=> Acetyl-CoA + Pyruvate (R00237, EC 4.1.3.25). Catalysed by (S)-citramalyl-CoA lyase: M419DRAFT_72041.

The pathway described above: C5-Branched dibasic acid metabolism - Trichoderma reesei RUT C-30
KEGG pathway trr00660
Class: Metabolism > Carbohydrate metabolism
